Organism: Pedobacter yulinensis. Proteins placed by automatic annotation (unreviewed entries).

Sub-pathway: L-serine from 3-phospho-D-glycerate
Step 2 of 3: phosphoserine transaminase (EC 2.6.1.52). Genes: serC (C7T94_08205, A0A2T3HJM2)
  O-phospho-L-serine + 2-oxoglutarate = 3-phosphooxypyruvate + L-glutamate [RHEA:14329]
  4-(phosphooxy)-L-threonine + 2-oxoglutarate = (R)-3-hydroxy-2-oxo-4-phosphooxybutanoate + L-glutamate [RHEA:16573]

Pathway: L-serine biosynthesis (amino-acid biosynthesis) in Pedobacter yulinensis.
